Chromatin organisation > nucleosome remodeling > SWI/SNF chromatin remodeling complexes > core modules > component SWI3
Erigeron canadensis, MapMan bin assignment (PLAZA 5.0)

Identifier: 12.4.1.1.2
Parent bin: Chromatin organisation > nucleosome remodeling > SWI/SNF chromatin remodeling complexes > core modules

Genes assigned to this bin (4):
- ECA232G0657
- ECA232G3427
- ECA236G0111
- ECA246G4266
